Selenocysteinyl-tRNA(Sec) biosynthesis in Nitrosopumilus ureiphilus

Class: Aminoacyl-tRNA biosynthesis. Proteins placed by automatic annotation (unreviewed entries).

Sub-pathway: L-seryl-tRNA(Sec) from L-serine and tRNA(Sec)
Step 1 of 1: serine--tRNA ligase (EC 6.1.1.11). Genes: serS (C5F50_11140, A0A7D5R8I8)
  tRNA(Sec) + L-serine + ATP = L-seryl-tRNA(Sec) + AMP + diphosphate + H(+) [RHEA:42580]
  tRNA(Ser) + L-serine + ATP = L-seryl-tRNA(Ser) + AMP + diphosphate + H(+) [RHEA:12292]
